Organism: Glossina pallidipes. Proteins placed by automatic annotation (unreviewed entries).

Sub-pathway: UMP from uridine
Step 1 of 1: uridine/cytidine kinase (EC 2.7.1.48). Genes: GPAI024477 (A0A1A9ZTJ0)
  uridine + ATP = UMP + ADP + H(+) [RHEA:16825]
  cytidine + ATP = CMP + ADP + H(+) [RHEA:24674]

Pathway: UMP biosynthesis via salvage pathway (pyrimidine metabolism) in Glossina pallidipes.
